Protein glycosylation in Sphenodon punctatus

Class: Protein modification. Proteins placed by automatic annotation (unreviewed entries).

Member: alpha-1,3-mannosyl-glycoprotein 2-beta-N-acetylglucosaminyltransferase (EC 2.4.1.101). Genes: ENSSPUG00000001820.1 (A0A8D0G8P8)
  N(4)-(alpha-D-Man-(1->3)-[alpha-D-Man-(1->3)-[alpha-D-Man-(1->6)]-alpha-D-Man-(1->6)]-beta-D-Man-(1->4)-beta-D-GlcNAc-(1->4)-beta-D-GlcNAc)-L-asparaginyl-[protein] (N-glucan mannose isomer 5A1,2) + UDP-N-acetyl-alpha-D-glucosamine = N(4)-{beta-D-GlcNAc-(1->2)-alpha-D-Man-(1->3)-[alpha-D-Man-(1->3)-[alpha-D-Man-(1->6)]-alpha-D-Man-(1->6)]-beta-D-Man-(1->4)-beta-D-GlcNAc-(1->4)-beta-D-GlcNAc}-L-asparaginyl-[protein] + UDP + H(+) [RHEA:11456]
Member: glycoprotein 6-alpha-L-fucosyltransferase (EC 2.4.1.68). Genes: ENSSPUG00000013615.1 (A0A8D0H737)
  N(4)-{beta-D-GlcNAc-(1->2)-alpha-D-Man-(1->3)-[beta-D-GlcNAc-(1->2)-alpha-D-Man-(1->6)]-beta-D-Man-(1->4)-beta-D-GlcNAc-(1->4)-beta-D-GlcNAc}-L-asparaginyl-[protein] + GDP-beta-L-fucose = an N(4)-{beta-D-GlcNAc-(1->2)-alpha-D-Man-(1->3)-[beta-D-GlcNAc-(1->2)-alpha-D-Man-(1->6)]-beta-D-Man-(1->4)-beta-D-GlcNAc-(1->4)-[alpha-L-Fuc-(1->6)]-beta-D-GlcNAc}-L-asparaginyl-[protein] + GDP + H(+) [RHEA:12985]
Member: UDP-N-acetylglucosamine--dolichyl-phosphate N-acetylglucosaminephosphotransferase (EC 2.7.8.15). Genes: ENSSPUG00000004112.1 (A0A8D0G9K0)
  a di-trans,poly-cis-dolichyl phosphate + UDP-N-acetyl-alpha-D-glucosamine = an N-acetyl-alpha-D-glucosaminyl-diphospho-di-trans,poly-cis-dolichol + UMP [RHEA:13289]
Member: dolichyldiphosphatase (EC 3.6.1.43). Genes: ENSSPUG00000013774.1 (A0A8D0H8I2)
  a di-trans,poly-cis-dolichyl diphosphate + H2O = a di-trans,poly-cis-dolichyl phosphate + phosphate + H(+) [RHEA:14385]
Member: xylosylprotein 4-beta-galactosyltransferase (EC 2.4.1.133). Genes: ENSSPUG00000005212.1 (A0A8D0GJC7)
  3-O-(beta-D-xylosyl)-L-seryl-[protein] + UDP-alpha-D-galactose = 3-O-(beta-D-galactosyl-(1->4)-beta-D-xylosyl)-L-seryl-[protein] + UDP + H(+) [RHEA:15297]
Member: N-acetylgalactosaminide beta-1,3-galactosyltransferase (EC 2.4.1.122). Genes: ENSSPUG00000001725.1 (A0A8D0G9J2), ENSSPUG00000007797.1 (A0A8D0GKF6), ENSSPUG00000014176.1 (A0A8D0H9N3)
  an N-acetyl-alpha-D-galactosaminyl derivative + UDP-alpha-D-galactose = a beta-D-galactosyl-(1->3)-N-acetyl-alpha-D-galactosaminyl derivative + UDP + H(+) [RHEA:15621]
Member: alpha-1,6-mannosyl-glycoprotein 6-beta-N-acetylglucosaminyltransferase (EC 2.4.1.155). Genes: ENSSPUG00000003754.1 (A0A8D0GD10), ENSSPUG00000007512.1 (A0A8D0GJQ5)
  N(4)-{beta-D-GlcNAc-(1->2)-[beta-D-GlcNAc-(1->4)]-alpha-D-Man-(1->3)-[beta-D-GlcNAc-(1->2)-alpha-D-Man-(1->6)]-beta-D-Man-(1->4)-beta-D-GlcNAc-(1->4)-beta-D-GlcNAc}-L-asparaginyl-[protein] + UDP-N-acetyl-alpha-D-glucosamine = N(4)-{beta-D-GlcNAc-(1->2)-[beta-D-GlcNAc-(1->4)]-alpha-D-Man-(1->3)-[beta-D-GlcNAc-(1->2)-[beta-D-GlcNAc-(1->6)]-alpha-D-Man-(1->6)]-beta-D-Man-(1->4)-beta-D-GlcNAc-(1->4)-beta-D-GlcNAc}-L-asparaginyl-[protein] + UDP + H(+) [RHEA:16921]
Member: dolichyl-phosphate-mannose--protein mannosyltransferase (EC 2.4.1.109). Genes: ENSSPUG00000009579.1 (A0A8D0H019)
  a di-trans,poly-cis-dolichyl beta-D-mannosyl phosphate + L-seryl-[protein] = 3-O-(alpha-D-mannosyl)-L-seryl-[protein] + a di-trans,poly-cis-dolichyl phosphate + H(+) [RHEA:17377]
  a di-trans,poly-cis-dolichyl beta-D-mannosyl phosphate + L-threonyl-[protein] = 3-O-(alpha-D-mannosyl)-L-threonyl-[protein] + a di-trans,poly-cis-dolichyl phosphate + H(+) [RHEA:53396]
Member: N-acetyllactosamine synthase (EC 2.4.1.90). Genes: ENSSPUG00000004793.1 (A0A8D0GJD3), ENSSPUG00000006808.1 (A0A8D0GNW1), ENSSPUG00000007943.1 (A0A8D0GRR2)
  N-acetyl-D-glucosamine + UDP-alpha-D-galactose = beta-D-galactosyl-(1->4)-N-acetyl-D-glucosamine + UDP + H(+) [RHEA:17745]
Member: dolichyl-phosphate beta-D-mannosyltransferase (EC 2.4.1.83). Genes: ENSSPUG00000018152.1 (A0A8D0HQ07)
  a di-trans,poly-cis-dolichyl phosphate + GDP-alpha-D-mannose = a di-trans,poly-cis-dolichyl beta-D-mannosyl phosphate + GDP [RHEA:21184]
Member: dolichyl-diphosphooligosaccharide--protein glycotransferase (EC 2.4.99.18). Genes: ENSSPUG00000018184.1 (A0A8D0HP56), ENSSPUG00000001683.1 (A0A8D0L273)
  a di-trans,poly-cis-dolichyl diphosphooligosaccharide + L-asparaginyl-[protein] = N(4)-(oligosaccharide-(1->4)-N-acetyl-beta-D-glucosaminyl-(1->4)-N-acetyl-beta-D-glucosaminyl)-L-asparaginyl-[protein] + a di-trans,poly-cis-dolichyl diphosphate + H(+) [RHEA:22980]
Member: galactosylgalactosylxylosylprotein 3-beta-glucuronosyltransferase (EC 2.4.1.135). Genes: ENSSPUG00000006824.1 (A0A8D0GND6), ENSSPUG00000008316.1 (A0A8D0L5S7), ENSSPUG00000012253.1 (A0A8D0L872), ENSSPUG00000015749.1 (A0A8D0LAE6)
  3-O-(beta-D-galactosyl-(1->3)-beta-D-galactosyl-(1->4)-beta-D-xylosyl)-L-seryl-[protein] + UDP-alpha-D-glucuronate = 3-O-(beta-D-GlcA-(1->3)-beta-D-Gal-(1->3)-beta-D-Gal-(1->4)-beta-D-Xyl)-L-seryl-[protein] + UDP + H(+) [RHEA:24168]
Member: GDP-Man:Man1GlcNAc2-PP-dolichol alpha-1,3-mannosyltransferase (EC 2.4.1.132); GDP-Man:Man2GlcNAc2-PP-dolichol alpha-1,6-mannosyltransferase (EC 2.4.1.257). Genes: ENSSPUG00000000857.1 (A0A8D0G7R9)
  a beta-D-Man-(1->4)-beta-D-GlcNAc-(1->4)-alpha-D-GlcNAc-diphospho-di-trans,poly-cis-dolichol + GDP-alpha-D-mannose = an alpha-D-Man-(1->3)-beta-D-Man-(1->4)-beta-D-GlcNAc-(1->4)-alpha-D-GlcNAc-diphospho-di-trans,poly-cis-dolichol + GDP + H(+) [RHEA:29515]
  an alpha-D-Man-(1->3)-beta-D-Man-(1->4)-beta-D-GlcNAc-(1->4)-alpha-D-GlcNAc-diphospho-di-trans,poly-cis-dolichol + GDP-alpha-D-mannose = an alpha-D-Man-(1->3)-[alpha-D-Man-(1->6)]-beta-D-Man-(1->4)-beta-D-GlcNAc-(1->4)-alpha-D-GlcNAc-diphospho-di-trans,poly-cis-dolichol + GDP + H(+) [RHEA:29519]
  an alpha-D-Man-(1->6)-beta-D-Man-(1->4)-beta-D-GlcNAc-(1->4)-alpha-D-GlcNAc-diphospho-di-trans,poly-cis-dolichol + GDP-alpha-D-mannose = an alpha-D-Man-(1->3)-[alpha-D-Man-(1->6)]-beta-D-Man-(1->4)-beta-D-GlcNAc-(1->4)-alpha-D-GlcNAc-diphospho-di-trans,poly-cis-dolichol + GDP + H(+) [RHEA:79027]
  a beta-D-Man-(1->4)-beta-D-GlcNAc-(1->4)-alpha-D-GlcNAc-diphospho-di-trans,poly-cis-dolichol + GDP-alpha-D-mannose = an alpha-D-Man-(1->6)-beta-D-Man-(1->4)-beta-D-GlcNAc-(1->4)-alpha-D-GlcNAc-diphospho-di-trans,poly-cis-dolichol + GDP + H(+) [RHEA:79023]
Member: GDP-Man:Man3GlcNAc2-PP-dolichol alpha-1,2-mannosyltransferase (EC 2.4.1.131). Genes: ENSSPUG00000009201.1 (A0A8D0L6W9)
  an alpha-D-Man-(1->3)-[alpha-D-Man-(1->6)]-beta-D-Man-(1->4)-beta-D-GlcNAc-(1->4)-alpha-D-GlcNAc-diphospho-di-trans,poly-cis-dolichol + 2 GDP-alpha-D-mannose = an alpha-D-Man-(1->2)-alpha-D-Man-(1->2)-alpha-D-Man-(1->3)-[alpha-D-Man-(1->6)]-beta-D-Man-(1->4)-beta-D-GlcNAc-(1->4)-alpha-D-GlcNAc-diphospho-di-trans,poly-cis-dolichol + 2 GDP + 2 H(+) [RHEA:29523]
Member: dolichyl-P-Man:Man5GlcNAc2-PP-dolichol alpha-1,3-mannosyltransferase (EC 2.4.1.258). Genes: ENSSPUG00000013775.1 (A0A8D0HBW2)
  an alpha-D-Man-(1->2)-alpha-D-Man-(1->2)-alpha-D-Man-(1->3)-[alpha-D-Man-(1->6)]-beta-D-Man-(1->4)-beta-D-GlcNAc-(1->4)-alpha-D-GlcNAc-diphospho-di-trans,poly-cis-dolichol + a di-trans,poly-cis-dolichyl beta-D-mannosyl phosphate = an alpha-D-Man-(1->2)-alpha-D-Man-(1->2)-alpha-D-Man-(1->3)-[alpha-D-Man-(1->3)-alpha-D-Man-(1->6)]-beta-D-Man-(1->4)-beta-D-GlcNAc-(1->4)-alpha-D-GlcNAc-diphospho-di-trans,poly-cis-dolichol + a di-trans,poly-cis-dolichyl phosphate + H(+) [RHEA:29527]
Member: dolichyl-P-Man:Man7GlcNAc2-PP-dolichol alpha-1,6-mannosyltransferase (EC 2.4.1.260). Genes: ENSSPUG00000001644.1 (A0A8D0G892)
  an alpha-D-Man-(1->2)-alpha-D-Man-(1->2)-alpha-D-Man-(1->3)-[alpha-D-Man-(1->2)-alpha-D-Man-(1->3)-alpha-D-Man-(1->6)]-beta-D-Man-(1->4)-beta-D-GlcNAc-(1->4)-alpha-D-GlcNAc-diphospho-di-trans,poly-cis-dolichol + a di-trans,poly-cis-dolichyl beta-D-mannosyl phosphate = an alpha-D-Man-(1->2)-alpha-D-Man-(1->2)-alpha-D-Man-(1->3)-[alpha-D-Man-(1->2)-alpha-D-Man-(1->3)-[alpha-D-Man-(1->6)]-alpha-D-Man-(1->6)]-beta-D-Man-(1->4)-beta-D-GlcNAc-(1->4)-alpha-D-GlcNAc-diphospho-di-trans,poly-cis-dolichol + a di-trans,poly-cis-dolichyl phosphate + H(+) [RHEA:29535]
Member: dolichyl-P-Glc:Man9GlcNAc2-PP-dolichol alpha-1,3-glucosyltransferase (EC 2.4.1.267). Genes: ENSSPUG00000016166.1 (A0A8D0HAZ4)
  an alpha-D-Man-(1->2)-alpha-D-Man-(1->2)-alpha-D-Man-(1->3)-[alpha-D-Man-(1->2)-alpha-D-Man-(1->3)-[alpha-D-Man-(1->2)-alpha-D-Man-(1->6)]-alpha-D-Man-(1->6)]-beta-D-Man-(1->4)-beta-D-GlcNAc-(1->4)-alpha-D-GlcNAc-diphospho-di-trans,poly-cis-dolichol + a di-trans,poly-cis-dolichyl beta-D-glucosyl phosphate = an alpha-D-Glc-(1->3)-alpha-D-Man-(1->2)-alpha-D-Man-(1->2)-alpha-D-Man-(1->3)-[alpha-D-Man-(1->2)-alpha-D-Man-(1->3)-[alpha-D-Man-(1->2)-alpha-D-Man-(1->6)]-alpha-D-Man-(1->6)]-beta-D-Man-(1->4)-beta-D-GlcNAc-(1->4)-alpha-D-GlcNAc-diphospho-di-trans,poly-cis-dolichol + a di-trans,poly-cis-dolichyl phosphate + H(+) [RHEA:30635]
Member: glucosylceramide beta-1,4-galactosyltransferase (EC 2.4.1.274). Genes: ENSSPUG00000006585.1 (A0A8D0GMR3), ENSSPUG00000018025.1 (A0A8D0HPI5)
  a beta-D-glucosyl-(1<->1')-N-acylsphing-4-enine + UDP-alpha-D-galactose = a beta-D-Gal-(1->4)-beta-D-Glc-(1<->1)-Cer(d18:1(4E)) + UDP + H(+) [RHEA:31495]
Member: protein O-mannose beta-1,4-N-acetylglucosaminyltransferase (EC 2.4.1.312). Genes: ENSSPUG00000013171.1 (A0A8D0L9A3)
  3-O-(alpha-D-mannosyl)-L-threonyl-[protein] + UDP-N-acetyl-alpha-D-glucosamine = 3-O-(N-acetyl-beta-D-glucosaminyl-(1->4)-alpha-D-mannosyl)-L-threonyl-[protein] + UDP + H(+) [RHEA:37663]
Member. Genes: ENSSPUG00000008034.1 (A0A8D0GT51)
  3-O-[beta-D-Xyl-(1->4)-Rib-ol-P-Rib-ol-P-3-beta-D-GalNAc-(1->3)-beta-D-GlcNAc-(1->4)-(O-6-P-alpha-D-Man)]-Thr-[protein] + UDP-alpha-D-glucuronate = 3-O-[beta-D-GlcA-(1->3)-beta-D-Xyl-(1->4)-Rib-ol-P-Rib-ol-P-3-beta-D-GalNAc-(1->3)-beta-D-GlcNAc-(1->4)-(O-6-P-alpha-D-Man)]-Thr-[protein] + UDP + H(+) [RHEA:46860]
Member. Genes: ENSSPUG00000003005.1 (A0A8D0GEM6), ENSSPUG00000014762.1 (A0A8D0HFV2)
  a ganglioside GM1 + GDP-beta-L-fucose = a ganglioside Fuc-GM1 + GDP + H(+) [RHEA:48292]
Member: polypeptide N-acetylgalactosaminyltransferase (EC 2.4.1.41). Genes: ENSSPUG00000000672.1 (A0A8D0G3T5), ENSSPUG00000002222.1 (A0A8D0G458), ENSSPUG00000002558.1 (A0A8D0G5K1), ENSSPUG00000006755.1 (A0A8D0GLL4), ENSSPUG00000013021.1 (A0A8D0H6B8), ENSSPUG00000014778.1 (A0A8D0HH47), ENSSPUG00000018379.1 (A0A8D0HSG9), ENSSPUG00000012306.1 (A0A8D0L8U3)
  L-threonyl-[protein] + UDP-N-acetyl-alpha-D-galactosamine = a 3-O-[N-acetyl-alpha-D-galactosaminyl]-L-threonyl-[protein] + UDP + H(+) [RHEA:52424]
  L-seryl-[protein] + UDP-N-acetyl-alpha-D-galactosamine = a 3-O-[N-acetyl-alpha-D-galactosaminyl]-L-seryl-[protein] + UDP + H(+) [RHEA:23956]
Member: ditrans,polycis-polyprenyl diphosphate synthase [(2E,6E)-farnesyl diphosphate specific] (EC 2.5.1.87). Genes: ENSSPUG00000009582.1 (A0A8D0GZW1)
  n isopentenyl diphosphate + (2E,6E)-farnesyl diphosphate = a di-trans,poly-cis-polyprenyl diphosphate + n diphosphate [RHEA:53008]
Member: dolichyl-phosphate-mannose--protein mannosyltransferase (EC 2.4.1.109). Genes: ENSSPUG00000009579.1 (A0A8D0GWL1), ENSSPUG00000017171.1 (A0A8D0HI81)
  a di-trans,poly-cis-dolichyl beta-D-mannosyl phosphate + L-threonyl-[protein] = 3-O-(alpha-D-mannosyl)-L-threonyl-[protein] + a di-trans,poly-cis-dolichyl phosphate + H(+) [RHEA:53396]
  a di-trans,poly-cis-dolichyl beta-D-mannosyl phosphate + L-seryl-[protein] = 3-O-(alpha-D-mannosyl)-L-seryl-[protein] + a di-trans,poly-cis-dolichyl phosphate + H(+) [RHEA:17377]
Member: D-ribitol-5-phosphate cytidylyltransferase (EC 2.7.7.40). Genes: ENSSPUG00000011743.1 (A0A8D0H595)
  D-ribulose 5-phosphate + CTP + H(+) = CDP-D-ribulose + diphosphate [RHEA:53612]
  D-ribitol 5-phosphate + CTP + H(+) = CDP-L-ribitol + diphosphate [RHEA:12456]
  D-ribose 5-phosphate + CTP + H(+) = CDP-D-ribose + diphosphate [RHEA:53872]
Member. Genes: ENSSPUG00000008304.1 (A0A8D0GT59)
  3-O-(alpha-D-mannosyl)-L-threonyl-[protein] + UDP-N-acetyl-alpha-D-glucosamine = 3-O-(N-acetyl-beta-D-glucosaminyl-(1->2)-alpha-D-mannosyl)-L-threonyl-[protein] + UDP + H(+) [RHEA:54128]
Member. Genes: ENSSPUG00000011762.1 (A0A8D0H6Z9)
  an N-acetyl-alpha-neuraminyl-(2->3)-beta-D-galactosyl-(1->4)-N-acetyl-beta-D-glucosaminyl derivative + GDP-beta-L-fucose = an alpha-Neu5Ac-(2->3)-beta-D-Gal-(1->4)-[alpha-L-Fuc-(1->3)]-beta-D-GlcNAc derivative + GDP + H(+) [RHEA:56076]
Member: 4-galactosyl-N-acetylglucosaminide 3-alpha-L-fucosyltransferase (EC 2.4.1.152); 3-galactosyl-N-acetylglucosaminide 4-alpha-L-fucosyltransferase (EC 2.4.1.65). Genes: ENSSPUG00000011097.1 (A0A8D0H4H2)
  an N-acetyl-alpha-neuraminyl-(2->3)-beta-D-galactosyl-(1->4)-N-acetyl-beta-D-glucosaminyl derivative + GDP-beta-L-fucose = an alpha-Neu5Ac-(2->3)-beta-D-Gal-(1->4)-[alpha-L-Fuc-(1->3)]-beta-D-GlcNAc derivative + GDP + H(+) [RHEA:56076]
  a beta-D-galactosyl-(1->4)-N-acetyl-beta-D-glucosaminyl derivative + GDP-beta-L-fucose = a beta-D-galactosyl-(1->4)-[alpha-L-fucosyl-(1->3)]-N-acetyl-beta-D-glucosaminyl derivative + GDP + H(+) [RHEA:14257]
  an alpha-Neu5Ac-(2->3)-beta-D-Gal-(1->4)-beta-D-GlcNAc-(1->3)-beta-D-Gal-(1->4)-[alpha-L-Fuc-(1->3)]-beta-D-GlcNAc derivative + GDP-beta-L-fucose = an alpha-Neu5Ac-(2->3)-beta-D-Gal-(1->4)-[alpha-L-Fuc-(1->3)]-beta-D-GlcNAc-(1->3)-beta-D-Gal-(1->4)-[alpha-L-Fuc-(1->3)]-beta-D-GlcNAc derivative + GDP + H(+) [RHEA:52864]
  beta-D-galactosyl-(1->4)-N-acetyl-D-glucosamine + GDP-beta-L-fucose = beta-D-galactosyl-(1->4)-[alpha-L-fucosyl-(1->3)]-N-acetyl-D-glucosamine + GDP + H(+) [RHEA:62824]
  a beta-D-galactosyl-(1->3)-N-acetyl-beta-D-glucosaminyl derivative + GDP-beta-L-fucose = a beta-D-galactosyl-(1->3)-[alpha-L-fucosyl-(1->4)]-N-acetyl-beta-D-glucosaminyl derivative + GDP + H(+) [RHEA:23628]
  an alpha-Neu5Ac-(2->3)-beta-D-Gal-(1->3)-D-GlcNAc derivative + GDP-beta-L-fucose = an alpha-Neu5Ac-(2->3)-beta-D-Gal-(1->3)-[alpha-L-Fuc-(1->4)]-beta-D-GlcNAc derivative + GDP + H(+) [RHEA:62904]
Member: 4-galactosyl-N-acetylglucosaminide 3-alpha-L-fucosyltransferase (EC 2.4.1.152). Genes: ENSSPUG00000013772.1 (A0A8D0HAP8)
  an N-acetyl-alpha-neuraminyl-(2->3)-beta-D-galactosyl-(1->4)-N-acetyl-beta-D-glucosaminyl derivative + GDP-beta-L-fucose = an alpha-Neu5Ac-(2->3)-beta-D-Gal-(1->4)-[alpha-L-Fuc-(1->3)]-beta-D-GlcNAc derivative + GDP + H(+) [RHEA:56076]
  a beta-D-galactosyl-(1->4)-N-acetyl-beta-D-glucosaminyl derivative + GDP-beta-L-fucose = a beta-D-galactosyl-(1->4)-[alpha-L-fucosyl-(1->3)]-N-acetyl-beta-D-glucosaminyl derivative + GDP + H(+) [RHEA:14257]
  an alpha-Neu5Ac-(2->3)-beta-D-Gal-(1->4)-beta-D-GlcNAc-(1->3)-beta-D-Gal-(1->4)-beta-D-GlcNAc derivative + GDP-beta-L-fucose = an alpha-Neu5Ac-(2->3)-beta-D-Gal-(1->4)-beta-D-GlcNAc-(1->3)-beta-D-Gal-(1->4)-[alpha-L-Fuc-(1->3)]-beta-D-GlcNAc derivative + GDP + H(+) [RHEA:68044]
  a neolactoside nLc4Cer + GDP-beta-L-fucose = a neolactoside III(3)-alpha-Fuc-nLc4Cer + GDP + H(+) [RHEA:48376]
  alpha-N-glycoloylneuraminosyl-(2->3)-beta-D-galactosyl-(1->4)-N-acetyl-beta-D-glucosaminyl-(1->3)-beta-D-galactosyl-(1->4)-N-acetyl-beta-D-glucosaminyl-(1->3)-beta-D-galactosyl-(1->4)-beta-D-glucosyl-(1<->1')-ceramide + GDP-beta-L-fucose = alpha-N-glycoloylneuraminosyl-(2->3)-beta-D-galactosyl-(1->4)-N-acetyl-beta-D-glucosaminyl-(1->3)-beta-D-galactosyl-(1->4)-[alpha-L-fucosyl-(1->3)]-N-acetyl-beta-D-glucosaminyl-(1->3)-beta-D-galactosyl-(1->4)-beta-D-glucosyl-(1<->1')-ceramide + GDP + H(+) [RHEA:48388]
  alpha-D-galactosyl-(1->3)-beta-D-galactosyl-(1->4)-N-acetyl-beta-D-glucosaminyl-(1->3)-beta-D-galactosyl-(1->4)-beta-D-glucosyl-(1<->1')-ceramide + GDP-beta-L-fucose = a neolactoside IV(3)-alpha-Gal,III(3)-alpha-Fuc-nLc4Cer + GDP + H(+) [RHEA:48380]
  an alpha-L-Fuc-(1->2)-beta-D-Gal-(1->4)-beta-D-GlcNAc derivative + GDP-beta-L-fucose = an alpha-L-Fuc-(1->2)-beta-D-Gal-(1->4)-[alpha-L-Fuc-(1->3)]-beta-D-GlcNAc derivative + GDP + H(+) [RHEA:77191]
  beta-D-Gal-(1->4)-beta-D-GlcNAc-(1->3)-beta-D-Gal-(1->4)-D-Glc + GDP-beta-L-fucose = beta-D-Gal-(1->4)-[alpha-L-Fuc-(1->3)]-beta-D-GlcNAc-(1->3)-beta-D-Gal-(1->4)-D-Glc + GDP + H(+) [RHEA:77187]
Member: 4-galactosyl-N-acetylglucosaminide 3-alpha-L-fucosyltransferase (EC 2.4.1.152). Genes: ENSSPUG00000004222.1 (A0A8D0GB03)
  an N-acetyl-alpha-neuraminyl-(2->3)-beta-D-galactosyl-(1->4)-N-acetyl-beta-D-glucosaminyl derivative + GDP-beta-L-fucose = an alpha-Neu5Ac-(2->3)-beta-D-Gal-(1->4)-[alpha-L-Fuc-(1->3)]-beta-D-GlcNAc derivative + GDP + H(+) [RHEA:56076]
  a beta-D-galactosyl-(1->4)-N-acetyl-beta-D-glucosaminyl derivative + GDP-beta-L-fucose = a beta-D-galactosyl-(1->4)-[alpha-L-fucosyl-(1->3)]-N-acetyl-beta-D-glucosaminyl derivative + GDP + H(+) [RHEA:14257]
  an alpha-Neu5Ac-(2->3)-beta-D-Gal-(1->4)-beta-D-GlcNAc-(1->3)-beta-D-Gal-(1->4)-beta-D-GlcNAc derivative + GDP-beta-L-fucose = an alpha-Neu5Ac-(2->3)-beta-D-Gal-(1->4)-beta-D-GlcNAc-(1->3)-beta-D-Gal-(1->4)-[alpha-L-Fuc-(1->3)]-beta-D-GlcNAc derivative + GDP + H(+) [RHEA:68044]
  an alpha-Neu5Ac-(2->3)-beta-D-Gal-(1->4)-beta-D-GlcNAc6S derivative + GDP-beta-L-fucose = an alpha-Neu5Ac-(2->3)-beta-D-Gal-(1->4)-[alpha-L-Fuc-(1->3)]-beta-D-GlcNAc6S derivative + GDP + H(+) [RHEA:62004]
Member. Genes: ENSSPUG00000015002.1 (A0A8D0HBJ3)
  N(4)-(alpha-D-Man-(1->2)-alpha-D-Man-(1->2)-alpha-D-Man-(1->3)-[alpha-D-Man-(1->2)-alpha-D-Man-(1->3)-[alpha-D-Man-(1->2)-alpha-D-Man-(1->6)]-alpha-D-Man-(1->6)]-beta-D-Man-(1->4)-beta-D-GlcNAc-(1->4)-beta-D-GlcNAc)-L-asparaginyl-[protein] (N-glucan mannose isomer 9A1,2,3B1,2,3) + UDP-alpha-D-glucose = N(4)-(alpha-D-Glc-(1->3)-alpha-D-Man-(1->2)-alpha-D-Man-(1->2)-alpha-D-Man-(1->3)-[alpha-D-Man-(1->2)-alpha-D-Man-(1->3)-[alpha-D-Man-(1->2)-alpha-D-Man-(1->6)]-alpha-D-Man-(1->6)]-beta-D-Man-(1->4)-beta-D-GlcNAc-(1->4)-beta-D-GlcNAc)-L-asparaginyl-[protein] + UDP + H(+) [RHEA:61304]
Member: peptide-O-fucosyltransferase (EC 2.4.1.221). Genes: FUT11 (A0A8D0HPD0), ENSSPUG00000018894.1 (A0A8D0HVL2)
  L-seryl-[protein] + GDP-beta-L-fucose = 3-O-(alpha-L-fucosyl)-L-seryl-[protein] + GDP + H(+) [RHEA:63644]
  L-threonyl-[protein] + GDP-beta-L-fucose = 3-O-(alpha-L-fucosyl)-L-threonyl-[protein] + GDP + H(+) [RHEA:70491]
Member: peptide-O-fucosyltransferase (EC 2.4.1.221). Genes: ENSSPUG00000009355.1 (A0A8D0GZ93)
  L-threonyl-[protein] + GDP-beta-L-fucose = 3-O-(alpha-L-fucosyl)-L-threonyl-[protein] + GDP + H(+) [RHEA:70491]
  L-seryl-[protein] + GDP-beta-L-fucose = 3-O-(alpha-L-fucosyl)-L-seryl-[protein] + GDP + H(+) [RHEA:63644]
Member: polyprenal reductase (EC 1.3.1.94); 3-oxo-5alpha-steroid 4-dehydrogenase (NADP(+)) (EC 1.3.1.22). Genes: ENSSPUG00000017507.1 (A0A8D0HE15)
  a di-trans,poly-cis-dolichal + NADP(+) = a di-trans,poly-cis-polyprenal + NADPH + H(+) [RHEA:80727]
  17beta-hydroxy-5alpha-androstan-3-one + NADP(+) = testosterone + NADPH + H(+) [RHEA:50820]
  androst-4-ene-3,17-dione + NADPH + H(+) = 5alpha-androstan-3,17-dione + NADP(+) [RHEA:50816]
  a 3-oxo-5alpha-steroid + NADP(+) = a 3-oxo-Delta(4)-steroid + NADPH + H(+) [RHEA:54384]
Other members. Genes: ENSSPUG00000001537.1 (A0A8D0G7W9), ENSSPUG00000003832.1 (A0A8D0G8N9), ENSSPUG00000002818.1 (A0A8D0G979), ENSSPUG00000001851.1 (A0A8D0GAC8), ENSSPUG00000002558.1 (A0A8D0GAZ5), ENSSPUG00000003083.1 (A0A8D0GCU0), ENSSPUG00000003150.1 (A0A8D0GEF5), ENSSPUG00000004371.1 (A0A8D0GG92), ENSSPUG00000004245.1 (A0A8D0GHX7), ENSSPUG00000005023.1 (A0A8D0GI84), ENSSPUG00000005843.1 (A0A8D0GKL7), ENSSPUG00000007226.1 (A0A8D0GMX6), ENSSPUG00000006007.1 (A0A8D0GN99), ENSSPUG00000006786.1 (A0A8D0GQK2), ENSSPUG00000010630.1 (A0A8D0GTV4), ENSSPUG00000009931.1 (A0A8D0GXG0), ENSSPUG00000009038.1 (A0A8D0GY92), ENSSPUG00000009676.1 (A0A8D0GY95), ENSSPUG00000013336.1 (A0A8D0H1P3), ENSSPUG00000013952.1 (A0A8D0H3V1), ENSSPUG00000011651.1 (A0A8D0H4A8), ENSSPUG00000013015.1 (A0A8D0H542), ENSSPUG00000013581.1 (A0A8D0H7X2), ENSSPUG00000012542.1 (A0A8D0H9K3), ENSSPUG00000012557.1 (A0A8D0H9M1), ENSSPUG00000018022.1 (A0A8D0HGN4), ENSSPUG00000016608.1 (A0A8D0HN55), ENSSPUG00000018893.1 (A0A8D0HNI6), ENSSPUG00000018138.1 (A0A8D0HRN1), ENSSPUG00000011368.1 (A0A8D0L873), ENSSPUG00000014002.1 (A0A8D0L9A0)
